RNA biosynthesis > RNA polymerase II-dependent transcription > transcription co-activation > MEDIATOR complex > head module
Zostera marina, MapMan bin assignment (PLAZA 5.0)

Identifier: 15.3.4.4.1
Parent bin: RNA biosynthesis > RNA polymerase II-dependent transcription > transcription co-activation > MEDIATOR complex
Child terms with annotated genes: RNA biosynthesis > RNA polymerase II-dependent transcription > transcription co-activation > MEDIATOR complex > head module > component MED6 (4); RNA biosynthesis > RNA polymerase II-dependent transcription > transcription co-activation > MEDIATOR complex > head module > component MED30 (1); RNA biosynthesis > RNA polymerase II-dependent transcription > transcription co-activation > MEDIATOR complex > head module > component MED8 (1); RNA biosynthesis > RNA polymerase II-dependent transcription > transcription co-activation > MEDIATOR complex > head module > component MED11 (1); RNA biosynthesis > RNA polymerase II-dependent transcription > transcription co-activation > MEDIATOR complex > head module > component MED17 (2); RNA biosynthesis > RNA polymerase II-dependent transcription > transcription co-activation > MEDIATOR complex > head module > component MED18 (1); RNA biosynthesis > RNA polymerase II-dependent transcription > transcription co-activation > MEDIATOR complex > head module > component MED19 (2); RNA biosynthesis > RNA polymerase II-dependent transcription > transcription co-activation > MEDIATOR complex > head module > component MED20 (4); RNA biosynthesis > RNA polymerase II-dependent transcription > transcription co-activation > MEDIATOR complex > head module > component MED22 (1); RNA biosynthesis > RNA polymerase II-dependent transcription > transcription co-activation > MEDIATOR complex > head module > component MED28 (1)

RNA biosynthesis > RNA polymerase II-dependent transcription > transcription co-activation > MEDIATOR complex > head module > component MED6 (4):
Zosma04g06730, Zosma15g00050, Zosma748g00050, Zosma925g00060

RNA biosynthesis > RNA polymerase II-dependent transcription > transcription co-activation > MEDIATOR complex > head module > component MED30 (1):
Zosma06g19260

RNA biosynthesis > RNA polymerase II-dependent transcription > transcription co-activation > MEDIATOR complex > head module > component MED8 (1):
Zosma03g19600

RNA biosynthesis > RNA polymerase II-dependent transcription > transcription co-activation > MEDIATOR complex > head module > component MED11 (1):
Zosma02g06470

RNA biosynthesis > RNA polymerase II-dependent transcription > transcription co-activation > MEDIATOR complex > head module > component MED17 (2):
- Zosma06g10670
- Zosma06g10750

RNA biosynthesis > RNA polymerase II-dependent transcription > transcription co-activation > MEDIATOR complex > head module > component MED18 (1):
- Zosma03g14570

RNA biosynthesis > RNA polymerase II-dependent transcription > transcription co-activation > MEDIATOR complex > head module > component MED19 (2):
- Zosma01g05940
- Zosma05g10990

RNA biosynthesis > RNA polymerase II-dependent transcription > transcription co-activation > MEDIATOR complex > head module > component MED20 (4):
- Zosma06g13250
- Zosma15g00060
- Zosma748g00060
- Zosma925g00070

RNA biosynthesis > RNA polymerase II-dependent transcription > transcription co-activation > MEDIATOR complex > head module > component MED22 (1):
- Zosma04g25140

RNA biosynthesis > RNA polymerase II-dependent transcription > transcription co-activation > MEDIATOR complex > head module > component MED28 (1):
- Zosma04g25350
